D-erythroascorbate biosynthesis in Mucor ambiguus

Class: Cofactor biosynthesis. Proteins placed by automatic annotation (unreviewed entries).

Sub-pathway: dehydro-D-arabinono-1,4-lactone from D-arabinose
Step 2 of 2: D-arabinono-1,4-lactone oxidase (EC 1.1.3.37). Genes: MAM1_0027c02187 (A0A0C9LSF8)
  D-arabinono-1,4-lactone + O2 = dehydro-D-arabinono-1,4-lactone + H2O2 + H(+) [RHEA:23756]
